MapMan bin: Chromatin organisation > post-translational histone modification > histone phosphorylation > protein kinase (AURORA)
Species: Brassica oleracea
Database: MapMan bin assignment (PLAZA 5.0)
Identifier: 12.3.5.1
Parent bin: Chromatin organisation > post-translational histone modification > histone phosphorylation

Genes assigned to this bin (4):
- BolC1t00599H
- BolC3t20995H
- BolC4t22268H
- BolC4t28666H
